Organism: Calamus simplicifolius
Source: MapMan bin assignment (PLAZA 5.0)

Genes assigned to this bin (1):
- CALSI_Maker00036687

MapMan bin: RNA processing > RNA modification > N6-threonylcarbamoylation > KEOPS/EKC threonylcarbamoyl-AMP synthase complex > component CGI121
Identifier: 16.5.2.2.3
Parent bin: RNA processing > RNA modification > N6-threonylcarbamoylation > KEOPS/EKC threonylcarbamoyl-AMP synthase complex
